A/V-type ATP synthase in Salinirubellus salinus ZS-35-S2

Genome GCF_025231485.1 (Euryarchaeota); 8 of 8 orthologous groups present.

- NtpA, Archaeal/vacuolar-type H+-ATPase catalytic subunit A/Vma1 (COG1155; EC 7.1.2.2): N0B31_RS12160 (WP_260591897.1, 589 aa)
- NtpB, Archaeal/vacuolar-type H+-ATPase subunit B/Vma2 (COG1156; EC 7.1.2.2): N0B31_RS12155 (WP_260591896.1, 470 aa)
- NtpI, Archaeal/vacuolar-type H+-ATPase subunit I/STV1 (COG1269; EC 7.1.2.2): N0B31_RS12185 (WP_260591902.1, 731 aa)
- NtpE, Archaeal/vacuolar-type H+-ATPase subunit E/Vma4 (COG1390; EC 7.1.2.2): N0B31_RS12175 (WP_260591900.1, 191 aa)
- NtpD, Archaeal/vacuolar-type H+-ATPase subunit D/Vma8 (COG1394; EC 7.1.2.2): N0B31_RS12125 (WP_260591890.1, 231 aa)
- NtpF, Archaeal/vacuolar-type H+-ATPase subunit F/Vma7 (COG1436; EC 7.1.2.2): N0B31_RS12165 (WP_260591898.1, 107 aa)
- NtpC, Archaeal/vacuolar-type H+-ATPase subunit C/Vma6 (COG1527; EC 7.1.2.2): N0B31_RS12170 (WP_260591899.1, 354 aa)
- NtpH, Archaeal/vacuolar-type H+-ATPase subunit H (COG2811; EC 7.1.2.2): N0B31_RS12190 (WP_260591903.1, 110 aa)
